A KEGG organism pathway
Organism: Yinghuangia sp. ASG 101 (Prokaryotes > Bacteria > Actinomycetota > Yinghuangia)
The steps and any description are KEGG's general ones. This genome's genes are matched to them by orthology.

Reactions
1-Acyl-sn-glycerol 3-phosphate => Phosphatidate. Phosphatidate + CoA <=> 1-Acyl-sn-glycerol 3-phosphate + Acyl-CoA (R02241, EC 2.3.1.51). Catalysed by 1-acyl-sn-glycerol-3-phosphate acyltransferase: LO772_24335, LO772_25835, LO772_04500.
1,2-Diacyl-sn-glycerol => Triacylglycerol. Triacylglycerol + CoA <=> 1,2-Diacyl-sn-glycerol + Acyl-CoA (R02251, EC 2.3.1.20). Catalysed by wax synthase / diacylglycerol O-acyltransferase: LO772_01630.
sn-Glycerol 3-phosphate => Glycerol. sn-Glycerol 3-phosphate + H2O <=> Glycerol + Orthophosphate (R00841, EC 3.1.3.21). Catalysed by glycerol-1-phosphatase: LO772_25690.
Glycerol => sn-Glycerol 3-phosphate. ATP + Glycerol <=> ADP + sn-Glycerol 3-phosphate (R00847, EC 2.7.1.30). Catalysed by glycerol kinase: glpK (LO772_24350).
Glycerone => Glycerone phosphate. ATP + Glycerone <=> ADP + Glycerone phosphate (R01011, EC 2.7.1.29). Catalysed by triose/dihydroxyacetone kinase / FAD-AMP lyase (cyclizing): dhaL (LO772_07750).
Glycerone => Glycerone phosphate. Phosphoenolpyruvate + Glycerone <=> Pyruvate + Glycerone phosphate (R01012, EC 2.7.1.121). Catalysed by phosphoenolpyruvate---glycerone phosphotransferase subunit DhaK: dhaK (LO772_07770); phosphoenolpyruvate---glycerone phosphotransferase subunit DhaL: dhaL (LO772_07765).
D-Glyceraldehyde <=> D-Glycerate. D-Glyceraldehyde + NAD+ + H2O <=> D-Glycerate + NADH + H+ (R01752, EC 1.2.1.3). Catalysed by aldehyde dehydrogenase (NAD+): LO772_25925, LO772_30015, LO772_30045, LO772_31035, LO772_34015, LO772_01695, LO772_02195, LO772_02205, LO772_03505, LO772_06075, LO772_06335, LO772_10795, LO772_13200.
D-Glycerate => 2-Phospho-D-glycerate. D-Glycerate + ATP <=> 2-Phospho-D-glycerate + ADP (R08572, EC 2.7.1.165). Catalysed by glycerate 2-kinase: LO772_30970, LO772_32245.

Compounds on the reference map, across all species
UDP-glucose; Acyl-CoA; sn-Glycerol 3-phosphate; D-Glucose 1-phosphate; Glycerone phosphate; Glycerol; Fatty acid; Acyl-[acyl-carrier protein]; Glycerone; 3-Phospho-D-glycerate; D-Glycerate; Phosphatidate; Triacylglycerol; D-Glyceraldehyde; 2-Phospho-D-glycerate; 1,2-Diacyl-sn-glycerol; 1-Acyl-sn-glycerol 3-phosphate; 3-Hydroxypropanal; 1-Acylglycerol; Acyl phosphate; Propane-1,3-diol; 1,2-Diacyl-3-beta-D-galactosyl-sn-glycerol; 3-D-Glucosyl-1,2-diacylglycerol; 2-Acyl-3-O-(beta-D-galactosyl)-sn-glycerol; 1,2-Diacyl-3-[3-(alpha-D-N-acetylneuraminyl)-beta-D-galactosyl]-sn-glycerol; 3-beta-D-Galactosyl-sn-glycerol; Digalactosyl-diacylglycerol; Acyl1-monogalactosyl-diacylglycerol; Diglucosyldiacylglycerol; Glycerophosphoglycoglycerolipid; Lipoteichoic acid; 1,2-Diacyl-3-alpha-D-glucosyl-sn-glycerol; alpha-Kojibiosyldiacylglycerol; UDP-6-sulfoquinovose; Sulfoquinovosyldiacylglycerol; Glycerophosphoglycoglycerolipid; Lipoteichoic acid; 1,2-Diacyl-3-O-[beta-D-galactosyl-(1->6)-beta-D-galactosyl]-sn-glycerol

The pathway described above: Glycerolipid metabolism - Yinghuangia sp. ASG 101
KEGG pathway yia00561
Class: Metabolism > Lipid metabolism

Related pathways
Glycolysis / Gluconeogenesis; Fatty acid degradation; Glycerophospholipid metabolism
